Phosphatidylglycerol biosynthesis in Catenovulum agarivorans DS-2

Class: Phospholipid metabolism. Proteins placed by automatic annotation (unreviewed entries).

Sub-pathway: phosphatidylglycerol from CDP-diacylglycerol
Step 2 of 2: phosphatidylglycerophosphatase (EC 3.1.3.27). Genes: DS2_07016 (W7QP75)
  a 1,2-diacyl-sn-glycero-3-phospho-(1'-sn-glycero-3'-phosphate) + H2O = a 1,2-diacyl-sn-glycero-3-phospho-(1'-sn-glycerol) + phosphate [RHEA:33751]
